Peroxisomal fatty acid beta-oxidation in Cyphellophora attinorum

Class: Lipid metabolism. Proteins placed by automatic annotation (unreviewed entries).

Member: acyl-CoA oxidase (EC 1.3.3.6). Genes: AB675_11547 (A0A0N0NMA0), AB675_7831 (A0A0N1HUF3), AB675_3202 (A0A0N1NZL9)
  a 2,3-saturated acyl-CoA + O2 = a (2E)-enoyl-CoA + H2O2 [RHEA:38959]
Other members. Genes: AB675_1092 (A0A0N0NKK4), AB675_9802 (A0A0N1HDH3)
